Galactose metabolism in unclassified Alistipes (metagenomic species pangenome msp_1727)
Subsystem of Gut microbiome atlas model msp_1727, a genome-scale metabolic model of unclassified Alistipes (metagenomic species pangenome msp_1727). It holds 16 reactions.
The model file names no subsystems; reactions are grouped by the subsystem or pathway that their identifiers have in BiGG, VMH, KEGG or MetaCyc, so a group may be only a fragment of its pathway.

reaction | equation | compartment | EC | gene rule | PMID
UDPglucose 4-epimerase | UDP-glucose ⇌ UDP-galactose | cytosol | 5.1.3.2 | - | -
Galactosylglycerol galactohydrolase | H2O + Galactosylglycerol → Glycerol + Galactose | cytosol | 3.2.1.22 | - | -
ATP:D-galactose 1-phosphotransferase | ATP + Galactose → ADP + D-Galactose 1-phosphate | cytosol | 2.7.1.6 | - | -
1-alpha-D-Galactosyl-myo-inositol galactohydrolase | H2O + Galactinol → Galactose + L-Inositol | cytosol | 3.2.1.22 | - | -
Epimelibiose galactohydrolase | H2O + Epimelibiose → Galactose + D-Mannose | cytosol | 3.2.1.22 | - | -
Melibiitol galactohydrolase | H2O + Melibiitol → Galactose + Sorbitol | cytosol | 3.2.1.22 | - | -
ATP:D-tagatose-6-phosphate 1-phosphotransferase | ATP + D-Tagatose 6-phosphate → ADP + D-Tagatose 1,6-biphosphate | cytosol | 2.7.1.11, 2.7.1.144, 2.7.1.145, 2.7.1.56 | - | -
D-Tagatose 1,6-bisphosphate triosephosphate lyase | D-Tagatose 1,6-biphosphate ⇌ Glycerone-phosphate + Glyceraldehyde3-phosphate | cytosol | 4.1.2.40 | - | -
ITP:D-Tagatose 6-phosphate 1-phosphotransferase | ITP + D-Tagatose 6-phosphate ⇌ IDP + D-Tagatose 1,6-biphosphate | cytosol | 2.7.1.11 | - | -
CTP:D-Tagatose 6-phosphate 1-phosphotransferase | CTP + D-Tagatose 6-phosphate → CDP + D-Tagatose 1,6-biphosphate | cytosol | 2.7.1.11 | - | -
UTP:D-Tagatose 6-phosphate 1-phosphotransferase | UTP + D-Tagatose 6-phosphate → UDP + D-Tagatose 1,6-biphosphate | cytosol | 2.7.1.11 | - | -
a-galactosidase (stachyose) | H2O + Stachyose → Galactose + Melitose | cytosol | 3.2.1.22 | - | -
Raffinose galactohydrolase | H2O + Melitose → Sucrose + Galactose | cytosol | 3.2.1.22 | - | -
alpha-D-Glucoside glucohydrolase | H2O + Sucrose → D-Glucose + D-Fructose | cytosol | 3.2.1.20, 3.2.1.26, 3.2.1.48 | - | -
rxn03838 | H2O + Manninotriose → Galactose + Melibiose | cytosol | 3.2.1.22 | - | -
alpha-D-Glucoside glucohydrolase | H2O + Melibiose → D-Glucose + Galactose | cytosol | 3.2.1.20, 3.2.1.22 | - | -